MapMan bin: Photosynthesis > photophosphorylation > ATP synthase complex > assembly > assembly factor (BFA3)
Species: Physcomitrium patens
Database: MapMan bin assignment (MapMan store resource 542)
Identifier: 1.1.9.3.3
Parent bin: Photosynthesis > photophosphorylation > ATP synthase complex > assembly

Genes assigned to this bin (1):
- pp3c22_4620v3.1
